Organism: Glycine max
Source: MapMan bin assignment (PLAZA 5.0)

Phosphoribosyldiphosphate 5-amidotransferase (4):
- LOC100791919 (amidophosphoribosyltransferase, chloroplastic)
- LOC100797730 (amidophosphoribosyltransferase, chloroplastic)
- LOC100801720 (amidophosphoribosyltransferase 1)
- PUR1 (glutamine phosphoribosylpyrophosphate amidotransferase)

Adenylosuccinate synthase (2):
- LOC100792329 (adenylosuccinate synthetase 2, chloroplastic)
- LOC100811618 (adenylosuccinate synthetase 2, chloroplastic)

Glycinamide synthetase (1):
PURD

Glycinamide transformylase (2):
- LOC100784486 (phosphoribosylglycinamide formyltransferase, chloroplastic)
- PUR3 (glycinamide ribonucleotide transformylase)

Formylglycinamidine synthase (2):
- LOC100794589 (probable phosphoribosylformylglycinamidine synthase, chloroplastic/mitochondrial)
- LOC100818572 (probable phosphoribosylformylglycinamidine synthase, chloroplastic/mitochondrial)

Aminoimidazole synthase (2):
LOC100817607, LOC100790263

Aminoimidazole carboxylase (3):
LOC100787182, LOC100812377, LOC112997755

N-succinyl 5-aminoimidazole-4-carboxamide synthase (2):
- LOC100801209 (phosphoribosylaminoimidazole-succinocarboxamide synthase, chloroplastic)
- LOC100805369 (phosphoribosylaminoimidazole-succinocarboxamide synthase, chloroplastic)

Adenylosuccinate lyase (5):
LOC100818533, Glyma.20G147852, Glyma.10G247850, LOC100801575, Glyma.10G247775

Bifunctional 5-aminoimidazole-4-carboxamide transformylase and IMP cyclohydrolase (2):
LOC100780260, LOC100780790

MapMan bin: Nucleotide metabolism > purines > ribonucleotide (RN) anabolism
Identifier: 6.1.1
Parent bin: Nucleotide metabolism > purines
Child terms with annotated genes: Nucleotide metabolism > purines > ribonucleotide (RN) anabolism > phosphoribosyldiphosphate 5-amidotransferase (4); Nucleotide metabolism > purines > ribonucleotide (RN) anabolism > adenylosuccinate synthase (2); Nucleotide metabolism > purines > ribonucleotide (RN) anabolism > glycinamide RN synthetase (GARS) (1); Nucleotide metabolism > purines > ribonucleotide (RN) anabolism > glycinamide RN transformylase (2); Nucleotide metabolism > purines > ribonucleotide (RN) anabolism > formylglycinamidine RN synthase (2); Nucleotide metabolism > purines > ribonucleotide (RN) anabolism > aminoimidazole RN synthase (2); Nucleotide metabolism > purines > ribonucleotide (RN) anabolism > aminoimidazole RN carboxylase (3); Nucleotide metabolism > purines > ribonucleotide (RN) anabolism > N-succinyl 5-aminoimidazole-4-carboxamide RN synthase (2); Nucleotide metabolism > purines > ribonucleotide (RN) anabolism > adenylosuccinate lyase (5); Nucleotide metabolism > purines > ribonucleotide (RN) anabolism > bifunctional 5-aminoimidazole-4-carboxamide RN transformylase and IMP cyclohydrolase (2)
